Glycolate biosynthesis in Parvibaculum lavamentivorans DS-1

Class: Organic acid metabolism. Proteins placed by automatic annotation (unreviewed entries).

Sub-pathway: glycolate from 2-phosphoglycolate
Step 1 of 1: phosphoglycolate phosphatase (EC 3.1.3.18). Genes: gph (Plav_1089, A7HS27)
  2-phosphoglycolate + H2O = glycolate + phosphate [RHEA:14369]
